Inositol phosphate metabolism - Comamonas resistens
KEGG pathway crj00562
Organism: Comamonas resistens (Prokaryotes > Bacteria > Betaproteobacteria > Comamonas)
Genes are placed on KEGG's reference pathway by orthology. The organism may not use every step.
Class: Metabolism > Carbohydrate metabolism

[Reactions]
* 1D-myo-Inositol 3-phosphate => myo-Inositol. 1D-myo-Inositol 3-phosphate + H2O <=> myo-Inositol + Orthophosphate (R01187, EC 3.1.3.25). Catalysed by myo-inositol-1(or 4)-monophosphatase: QMY55_17365.
* Inositol 1-phosphate => myo-Inositol. Inositol 1-phosphate + H2O <=> myo-Inositol + Orthophosphate (R01185, EC 3.1.3.25). Catalysed by myo-inositol-1(or 4)-monophosphatase: QMY55_17365.
* 3-Oxopropanoate => Acetyl-CoA. 3-Oxopropanoate + CoA + NAD+ <=> Acetyl-CoA + CO2 + NADH + H+ (R00705, EC 1.2.1.18, 1.2.1.27). Catalysed by malonate-semialdehyde dehydrogenase (acetylating) / methylmalonate-semialdehyde dehydrogenase: QMY55_13425.
* 3-Oxopropanoate => Acetyl-CoA. 3-Oxopropanoate + CoA + NADP+ <=> Acetyl-CoA + CO2 + NADPH + H+ (R00706, EC 1.2.1.18). Catalysed by malonate-semialdehyde dehydrogenase (acetylating) / methylmalonate-semialdehyde dehydrogenase: QMY55_13425.
* Glycerone phosphate => D-Glyceraldehyde 3-phosphate. D-Glyceraldehyde 3-phosphate <=> Glycerone phosphate (R01015, EC 5.3.1.1). Catalysed by triosephosphate isomerase (TIM): tpiA (QMY55_05790).
* myo-Inositol 4-phosphate => myo-Inositol. myo-Inositol 4-phosphate + H2O <=> myo-Inositol + Orthophosphate (R01186, EC 3.1.3.25). Catalysed by myo-inositol-1(or 4)-monophosphatase: QMY55_17365.
